Organism: Mus musculus (translated from human by orthology)
Evidence: text mining, prediction, high-throughput screens or automatic expansion of pathway diagrams; not curated as such by hand

Text-mined or predicted regulation:
- Cdk1 (Cyclin-dependent kinase 1) acts on [this gene product] [NetworKIN; PMID 17570479]
- Csnk2a2 (Casein kinase II subunit alpha') acts on [this gene product] [NetworKIN; PMID 17570479]
- Egf (Pro-epidermal growth factor) acts on [this gene product] [Sparser; PMID 23123196]
- Ifih1 (Interferon-induced helicase C domain-containing protein 1) acts on [this gene product] [REACH; PMID 26643317]
- Lrrc4 (Leucine-rich repeat-containing protein 4) acts on [this gene product] [Sparser; PMID 29312296]
- Mapk14 (Mitogen-activated protein kinase 14) acts on [this gene product] [NetworKIN; PMID 17570479]
- Mycbp2 (E3 ubiquitin-protein ligase MYCBP2) acts on [this gene product] [REACH; PMID 19809574]
- Prkdc (DNA-dependent protein kinase catalytic subunit) acts on [this gene product] [NetworKIN; PMID 17570479]
- Rorc acts on [this gene product] [Sparser; PMID 30214937]
- Tlr3 (Toll-like receptor 3) acts on [this gene product] [REACH; PMID 26643317]
- Rela (Transcription factor p65) induces transcription of [this gene product] [ExTRI, ReMap, DoRothEA confidence D; PMID 11463837, 15047705, 19929594, 21573233]
- Cebpb (CCAAT/enhancer-binding protein beta) induces transcription of [this gene product] [ExTRI; PMID 19221050]
- Fosl1 (Fos-related antigen 1) induces transcription of [this gene product] [ExTRI; PMID 23455325]
- Hif1a (Hypoxia-inducible factor 1-alpha) induces transcription of [this gene product] [ExTRI; PMID 19766100]
- Jun (Transcription factor Jun) induces transcription of [this gene product] [ExTRI; PMID 23455325]
- Myc (Myc proto-oncogene protein) induces transcription of [this gene product] [ExTRI; PMID 15466196]
- Nfe2l2 (Nuclear factor erythroid 2-related factor 2) represses transcription of [this gene product] [GEREDB; PMID 20193356]
- Nfkbib (NF-kappa-B inhibitor beta) induces transcription of [this gene product] [ExTRI; PMID 15609310]
- Nkx2-1 (Homeobox protein Nkx-2.1) induces transcription of [this gene product] [ExTRI; PMID 23784082]
- Sp1 induces transcription of [this gene product] [ExTRI; PMID 23784082]
- Transcription factors without a cited paper, each regulates transcription of [this gene product]: Ctcf, E2f1, E2f4, Egr1, Esr1, Ets1, Fos, Foxa1, Gata2, Gata3, Mitf, Spi1, Stat1, Tal1, Tfap2c, Vdr [PAZAR, DoRothEA confidence D]; Elf5, Mef2c, Pax5, Relb, Snai2 [ReMap, DoRothEA confidence D]

Target: Ikbkb
Identifier: Q5D0E0